Organism: Aspergillus steynii IBT 23096. Proteins placed by automatic annotation (unreviewed entries).

Sub-pathway: thiamine diphosphate from thiamine
Step 1 of 1: thiamine diphosphokinase (EC 2.7.6.2). Genes: P170DRAFT_414858 (A0A2I2FZP5)
  thiamine + ATP = thiamine diphosphate + AMP + H(+) [RHEA:11576]

Sub-pathway: thiamine phosphate from 4-amino-2-methyl-5-diphosphomethylpyrimidine and 4-methyl-5-(2-phosphoethyl)-thiazole
Step 1 of 1: thiamine phosphate synthase (EC 2.5.1.3); hydroxyethylthiazole kinase (EC 2.7.1.50). Genes: P170DRAFT_358119 (A0A2I2G7W8)
  2-(2-carboxy-4-methylthiazol-5-yl)ethyl phosphate + 4-amino-2-methyl-5-(diphosphooxymethyl)pyrimidine + 2 H(+) = thiamine phosphate + CO2 + diphosphate [RHEA:47848]
  4-methyl-5-(2-phosphooxyethyl)-thiazole + 4-amino-2-methyl-5-(diphosphooxymethyl)pyrimidine + H(+) = thiamine phosphate + diphosphate [RHEA:22328]
  2-[(2R,5Z)-2-carboxy-4-methylthiazol-5(2H)-ylidene]ethyl phosphate + 4-amino-2-methyl-5-(diphosphooxymethyl)pyrimidine + 2 H(+) = thiamine phosphate + CO2 + diphosphate [RHEA:47844]
  5-(2-hydroxyethyl)-4-methylthiazole + ATP = 4-methyl-5-(2-phosphooxyethyl)-thiazole + ADP + H(+) [RHEA:24212]

Not placed at a step:
Member. Genes: P170DRAFT_433930 (A0A2I2GGP5)
  N(6)-(pyridoxal phosphate)-L-lysyl-[4-amino-5-hydroxymethyl-2-methylpyrimidine phosphate synthase] + L-histidyl-[4-amino-5-hydroxymethyl-2-methylpyrimidine phosphate synthase] + 2 Fe(3+) + 4 H2O = L-lysyl-[4-amino-5-hydroxymethyl-2-methylpyrimidine phosphate synthase] + (2S)-2-amino-5-hydroxy-4-oxopentanoyl-[4-amino-5-hydroxymethyl-2-methylpyrimidine phosphate synthase] + 4-amino-2-methyl-5-(phosphooxymethyl)pyrimidine + 3-oxopropanoate + 2 Fe(2+) + 2 H(+) [RHEA:65756]

Pathway: thiamine diphosphate biosynthesis (cofactor biosynthesis) in Aspergillus steynii IBT 23096.
